# Secondary metabolism > terpenoids > carotenoid biosynthesis > carotenes > phytoene desaturase (PDS)

Organism: Ceratophyllum demersum
Source: MapMan bin assignment (PLAZA 5.0)

Genes assigned to this bin (2):
- CDE06G2307
- CDE07G0903

Identifier: 9.1.6.1.2
Parent bin: Secondary metabolism > terpenoids > carotenoid biosynthesis > carotenes
